Providencia huaxiensis WW-Pro-2
===============================

Carbohydrate-active enzymes of this genome, by CAZy family (locus or protein name [GenBank protein]).
Taxonomy ID: 2027290
Lineage: cellular organisms; Bacteria; Pseudomonadati; Pseudomonadota; Gammaproteobacteria; Enterobacterales; Morganellaceae; Providencia
Glycoside Hydrolases (GH) in 17 proteins; GlycosylTransferases (GT) in 34 proteins; Carbohydrate Esterases (CE) in 3 proteins; Auxiliary Activitys (AA) in 1 proteins; Carbohydrate-Binding Modules (CBM) in 3 proteins

GH1 (1): ACON29_01955 (AscB) [XUZ16977.1]
GH3 (1): ACON29_12320 (NagZ) [XUZ15074.1]
GH4 (1): ACON29_16270 [XUZ15807.1]
GH23 (4): ACON29_04985 (MltC) [XUZ17540.1]; ACON29_08605 [XUZ18206.1]; ACON29_03650 (SltY) [XUZ17291.1]; ACON29_13745 (MltF) [XUZ15334.1]
GH23+CBM50+CBM50 (1): ACON29_04280 (MltD) [XUZ17413.1]
GH24 (2): ACON29_11000 [XUZ14821.1]; ACON29_14045 [XUZ15387.1]
GH73 (1): ACON29_07800 (FlgJ) [XUZ18057.1]
GH102 (1): ACON29_16490 (MltA) [XUZ15851.1]
GH103 (1): ACON29_09905 [XUZ18448.1]
GH105 (1): ACON29_02235 [XUZ17031.1]
GH154 (1): ACON29_02300 [XUZ17044.1]
GHnc (2): ACON29_21050 [XUZ18703.1]; ACON29_02715 [XUZ17119.1]
GT2 (8): ACON29_20375 [XUZ16569.1]; ACON29_20220 [XUZ16541.1]; ACON29_08700 (ArnC) [XUZ18221.1]; ACON29_03380 [XUZ17241.1]; ACON29_20250 [XUZ16546.1]; ACON29_20210 [XUZ16539.1]; ACON29_04910 [XUZ17529.1]; ACON29_04915 [XUZ17530.1]
GT4 (2): ACON29_20400 [XUZ16574.1]; ACON29_20215 [XUZ16540.1]
GT8 (2): ACON29_20385 [XUZ16571.1]; ACON29_20390 [XUZ16572.1]
GT9 (4): ACON29_20405 (RfaQ) [XUZ16575.1]; ACON29_20345 (RfaC) [XUZ18665.1]; ACON29_20340 (RfaF) [XUZ16564.1]; ACON29_07820 (fragment) [XUZ18061.1]
GT19 (1): ACON29_16330 (LpxB) [XUZ15819.1]
GT25 (1): ACON29_07815 [XUZ18060.1]
GT26 (1): ACON29_19490 (WecG) [XUZ18662.1]
GT28 (1): ACON29_14770 (MurG) [XUZ15525.1]
GT30 (1): ACON29_20355 (WaaA) [XUZ16566.1]
GT51 (5): ACON29_17180 (MtgA) [XUZ15977.1]; ACON29_02085 [XUZ17002.1]; ACON29_00840 (MrcA) [XUZ16768.1]; ACON29_15770 (MrcB) [XUZ15717.1]; ACON29_13510 (PbpC) [XUZ15288.1]
GT56 (1): ACON29_19500 [XUZ16414.1]
GT83 (2): ACON29_02765 (ArnT) [XUZ17128.1]; ACON29_08715 (ArnT) [XUZ18224.1]
GT119 (2): ACON29_14775 (FtsW) [XUZ15526.1]; ACON29_05510 (MrdB) [XUZ17631.1]
GT120 (1): ACON29_19495 (WzyE) [XUZ16413.1]
GT121 (1): ACON29_20370 [XUZ16568.1]
GT122 (1): ACON29_04905 [XUZ17528.1]
CE9 (2): ACON29_05685 (NagA) [XUZ17654.1]; ACON29_02250 (NagA) [XUZ17034.1]
CE11 (1): ACON29_14740 (LpxC) [XUZ15519.1]
AA10 (1): ACON29_11200 [XUZ14861.1]
CBM50 (2): ACON29_09755 (MepM) [XUZ18420.1]; ACON29_16090 (NlpD) [XUZ15777.1]